# Exopolysaccharide biosynthesis - Propionimicrobium sp. PCR01-08-3
KEGG pathway prop00543
Organism: Propionimicrobium sp. PCR01-08-3 (Prokaryotes > Bacteria > Actinomycetota > Propionimicrobium)
Derived from the reference map by orthology, which does not show that the pathway is active here.
Class: Metabolism > Glycan biosynthesis and metabolism

Extracellular polysaccharides or exopolysaccharides (EPS) are diverse macromolecules synthesized by microorganisms and secreted into the surrounding environment. Major parts of biofilms for bacterial communities are formed by exopolysaccharides, such as colonic acid, alginate, Psl polysaccharide, poly-N-acetyl-glucosamine and vibrio polysaccharide. Other examples of EPSs include amylovoran and stewartan in plant-pathogenic bacteria, as well as industrially used xanthan.

Genes
* QQ658_05565: MraY family glycosyltransferase [K02851; EC 2.7.8.33, 2.7.8.35]
* cysE (QQ658_02555): serine O-acetyltransferase [K00640; EC 2.3.1.30]
